AGORA2 Slackia faecicanis DSM 17537: NAD metabolism
Organism: Slackia faecicanis DSM 17537
7 reactions and 5 genes.

1. NAD Kinase (NADK), EC 2.7.1.23
   ATP + NAD+ → ADP + H+ + NADP+  (cytosol)
   Genes: Slackia_faecicanis_DSM_17537__.RAST.CDS.1818

2. NAD kinase (dTTP) (NADK2), EC 2.7.1.23
   dTTP + NAD+ → dTDP + H+ + NADP+  (cytosol)
   Genes: Slackia_faecicanis_DSM_17537__.RAST.CDS.1818

3. nicotinamidase (NNAM), EC 3.5.1.19
   H2O + Nicotinamide → Nicotinate + Ammonium  (cytosol)
   Genes: Slackia_faecicanis_DSM_17537__.RAST.CDS.1316

4. NAPRTase (NAPRT), EC 2.4.2.11
   H+ + Nicotinate + 5-Phospho-alpha-D-ribose 1-diphosphate → Nicotinate D-ribonucleotide + Diphosphate  (cytosol)
   Genes: Slackia_faecicanis_DSM_17537__.RAST.CDS.563

5. Nicotinate-Nucleotide Adenylyltransferase (NNATr), EC 2.7.7.1, 2.7.7.18
   ATP + H+ + Nicotinate D-ribonucleotide → Deamino-NAD+ + Diphosphate  (cytosol)
   Genes: Slackia_faecicanis_DSM_17537__.RAST.CDS.65

6. NAD synthase (nh3) (NADS1), EC 6.3.1.5, 6.3.5.1
   ATP + Deamino-NAD+ + Ammonium → AMP + H+ + NAD+ + Diphosphate  (cytosol)
   Genes: Slackia_faecicanis_DSM_17537__.RAST.CDS.1313

7. Nicotinate-nucleotide dimethylbenzimidazole phosphoribosyltransferase (NNDMBRT), EC 2.4.2.21
   5,6-Dimethylbenzimidazole + Nicotinate D-ribonucleotide → N1-(5-Phospho-alpha-D-ribosyl)-5,6-dimethylbenzimidazole + H+ + Nicotinate  (cytosol)